One subsystem of phaeogem Chrysoparadoxa australica, a genome-scale metabolic model of Chrysoparadoxa australica: 4 reactions and 6 genes.

1. GTP 7,8-8,9-dihydrolase
   GTP + H2O → H+ + formate + 7,8-dihydroneopterin 3'-triphosphate  (cytosol)
   Genes: (C_australica_Contig_9_13_3) or (C_australica_Contig_14003_1_1)

2. 6-carboxytetrahydropterin synthase
   7,8-dihydroneopterin 3'-triphosphate + H2O → 6-carboxy-5,6,7,8-tetrahydropterin + acetaldehyde + triphosphate + 2 H+  (cytosol)
   Genes: (C_australica_Contig_12077_2_1) or (C_australica_Contig_1690_1_1)

3. 7-carboxy-7-deazaguanine synthase
   H+ + 6-carboxy-5,6,7,8-tetrahydropterin → 7-carboxy-7-deazaguanine + ammonium  (cytosol)
   Genes: C_australica_Contig_2301_1_1

4. 7-carboxy-7-carbaguanine:ammonia ligase (ADP-forming)
   7-carboxy-7-deazaguanine + ammonium + ATP → H+ + preQ0 + ADP + phosphate + H2O  (cytosol)
   Genes: C_australica_Contig_19843_1_1

Genes: C_australica_Contig_9_13_3, C_australica_Contig_14003_1_1, C_australica_Contig_19843_1_1, C_australica_Contig_12077_2_1, C_australica_Contig_1690_1_1, C_australica_Contig_2301_1_1

Subsystem: preQ0 biosynthesis